Succinyl-CoA degradation in Leucopsar rothschildi

Class: Ketone metabolism. Proteins placed by automatic annotation (unreviewed entries).

Sub-pathway: acetoacetyl-CoA from succinyl-CoA
Step 1 of 1: 3-oxoacid CoA-transferase (EC 2.8.3.5). Genes: Oxct1 (LEUROT_R09492, A0A7K8E2F9)
  a 3-oxo acid + succinyl-CoA = a 3-oxoacyl-CoA + succinate [RHEA:24564]
  acetoacetate + succinyl-CoA = acetoacetyl-CoA + succinate [RHEA:25480]
